Lipid metabolism > glycerolipid metabolism > phosphatidylethanolamine biosynthesis > mitochondrial phosphatidylserine decarboxylation pathway > membrane juxtaposition-dependent route > MICOS complex > component DGS1
Cucumis sativus, MapMan bin assignment (MapMan store resource 536)

Identifier: 5.2.4.3.2.1.3
Parent bin: Lipid metabolism > glycerolipid metabolism > phosphatidylethanolamine biosynthesis > mitochondrial phosphatidylserine decarboxylation pathway > membrane juxtaposition-dependent route > MICOS complex

Genes assigned to this bin (1):
- csav3_6g038680
